Arginine and proline metabolism - Bradyrhizobium septentrionale
KEGG pathway bsep00330
Organism: Bradyrhizobium septentrionale (Prokaryotes > Bacteria > Alphaproteobacteria > Bradyrhizobium)
Derived from the reference map by orthology, which does not show that the pathway is active here.
Class: Metabolism > Amino acid metabolism

Proline biosynthesis, glutamate => proline (module M00015, complete in this genome)
1. L-Glutamate => L-Glutamyl 5-phosphate. ATP + L-Glutamate <=> ADP + L-Glutamyl 5-phosphate (R00239, EC 2.7.2.11). Catalysed by glutamate 5-kinase: proB (HAP48_0014040).
2. L-Glutamyl 5-phosphate => L-Glutamate 5-semialdehyde. L-Glutamate 5-semialdehyde + Orthophosphate + NADP+ <=> L-Glutamyl 5-phosphate + NADPH + H+ (R03313, EC 1.2.1.41). Catalysed by glutamate-5-semialdehyde dehydrogenase: HAP48_0014045.
3. L-Glutamate 5-semialdehyde <=> (S)-1-Pyrroline-5-carboxylate. L-Glutamate 5-semialdehyde <=> (S)-1-Pyrroline-5-carboxylate + H2O (R03314). Non-enzymatic.
4. (S)-1-Pyrroline-5-carboxylate <=> L-Proline. L-Proline + NADP+ <=> (S)-1-Pyrroline-5-carboxylate + NADPH + H+ (R01251, EC 1.5.1.2). Catalysed by pyrroline-5-carboxylate reductase: proC (HAP48_0022420).

Polyamine biosynthesis, arginine => ornithine => putrescine (module M00134, complete in this genome)
1. L-Arginine => L-Ornithine. L-Arginine + H2O <=> L-Ornithine + Urea (R00551, EC 3.5.3.1). Catalysed by arginase: rocF (HAP48_0012210).
2. L-Ornithine => Putrescine. L-Ornithine <=> Putrescine + CO2 (R00670, EC 4.1.1.17). Catalysed by ornithine decarboxylase: HAP48_0021045, HAP48_0045270.

Proline degradation, proline => glutamate (module M00970, complete in this genome)
1. L-Proline => (S)-1-Pyrroline-5-carboxylate. L-Proline + Quinone <=> (S)-1-Pyrroline-5-carboxylate + Hydroquinone (R01253, EC 1.5.5.2). Catalysed by RHH-type transcriptional regulator, proline utilization regulon repressor / proline dehydrogenase / delta 1-pyrroline-5-carboxylate dehydrogenase: putA (HAP48_0025495).
2. (S)-1-Pyrroline-5-carboxylate <=> L-Glutamate 5-semialdehyde. L-Glutamate 5-semialdehyde <=> (S)-1-Pyrroline-5-carboxylate + H2O (R03314). Non-enzymatic.
3. L-Glutamate 5-semialdehyde => L-Glutamate. L-Glutamate 5-semialdehyde + NADP+ + H2O <=> L-Glutamate + NADPH + H+ (R13148, EC 1.2.1.88). Catalysed by RHH-type transcriptional regulator, proline utilization regulon repressor / proline dehydrogenase / delta 1-pyrroline-5-carboxylate dehydrogenase: putA.

Proline metabolism (module M00972, partly present)
1. L-Ornithine <=> L-Glutamate 5-semialdehyde. L-Ornithine + 2-Oxoglutarate <=> L-Glutamate 5-semialdehyde + L-Glutamate (R00667, EC 2.6.1.13). Catalysed by ornithine--oxo-acid transaminase: HAP48_0030120, hpnO (HAP48_0030950).
2. L-Glutamate 5-semialdehyde <=> (S)-1-Pyrroline-5-carboxylate. L-Glutamate 5-semialdehyde <=> (S)-1-Pyrroline-5-carboxylate + H2O (R03314). Non-enzymatic.
3. (S)-1-Pyrroline-5-carboxylate <=> L-Proline. L-Proline + NAD+ <=> (S)-1-Pyrroline-5-carboxylate + NADH + H+ (R01248, EC 1.5.1.2). Catalysed by pyrroline-5-carboxylate reductase: proC. Alternatively: Reaction R01251 (proC), as in step 4 of module M00015.
4. L-Proline => (S)-1-Pyrroline-5-carboxylate. Reaction R01253 (putA), as in step 1 of module M00970.

GABA biosynthesis, eukaryotes, putrescine => GABA (module M00135, partly present)
1. Putrescine => N-Acetylputrescine. Reaction R01156. No gene is listed for this step.
2. N-Acetylputrescine => N4-Acetylaminobutanal. N-Acetylputrescine + H2O + Oxygen <=> N4-Acetylaminobutanal + Ammonia + Hydrogen peroxide (R04025, EC 1.4.3.4). Catalysed by monoamine oxidase: HAP48_0014705, HAP48_0028610.
3. N4-Acetylaminobutanal => 4-Acetamidobutanoate. N4-Acetylaminobutanal + NAD+ + H2O <=> 4-Acetamidobutanoate + NADH + H+ (R05050, EC 1.2.1.3). Catalysed by aldehyde dehydrogenase (NAD+): HAP48_0021510, HAP48_0029930, HAP48_0030000, HAP48_0033185.
4. 4-Acetamidobutanoate => 4-Aminobutanoate. Reaction R01987. No gene is listed for this step.

Further reactions
gamma-Glutamyl-gamma-aminobutyraldehyde => 4-(L-gamma-Glutamylamino)butanoate. gamma-Glutamyl-gamma-aminobutyraldehyde + NAD+ + H2O <=> 4-(L-gamma-Glutamylamino)butanoate + NADH + H+ (R07417, EC 1.2.1.99). Catalysed by 4-(gamma-glutamylamino)butanal dehydrogenase: HAP48_0032845.
gamma-Glutamyl-gamma-aminobutyraldehyde => 4-(L-gamma-Glutamylamino)butanoate. gamma-Glutamyl-gamma-aminobutyraldehyde + NADP+ + H2O <=> 4-(L-gamma-Glutamylamino)butanoate + NADPH + H+ (R07418, EC 1.2.1.99). Catalysed by 4-(gamma-glutamylamino)butanal dehydrogenase: HAP48_0032845.
4-Guanidinobutanamide => 4-Guanidinobutanoate. 4-Guanidinobutanamide + H2O <=> 4-Guanidinobutanoate + Ammonia (R03180, EC 3.5.1.4). Catalysed by amidase: HAP48_0003580, HAP48_0017680, HAP48_0018760, HAP48_0028050, HAP48_0030470, HAP48_0032670, HAP48_0032705, HAP48_0032745, HAP48_0046495, HAP48_0048770.
Agmatine => N-Carbamoylputrescine. Agmatine + H2O <=> N-Carbamoylputrescine + Ammonia (R01416, EC 3.5.3.12). Catalysed by agmatine deiminase: HAP48_0046050.
4-Aminobutyraldehyde => 4-Aminobutanoate. 4-Aminobutyraldehyde + NADP+ + H2O <=> 4-Aminobutanoate + NADPH + H+ (R01986, EC 1.2.1.3). Catalysed by aldehyde dehydrogenase (NAD+): HAP48_0021510, HAP48_0029930, HAP48_0030000, HAP48_0033185.
4-Aminobutyraldehyde => 4-Aminobutanoate. 4-Aminobutyraldehyde + NAD+ + H2O <=> 4-Aminobutanoate + NADH + H+ (R02549, EC 1.2.1.3). Catalysed by aldehyde dehydrogenase (NAD+): HAP48_0021510, HAP48_0029930, HAP48_0030000, HAP48_0033185.
Putrescine => 4-Aminobutyraldehyde. Putrescine + Pyruvate <=> 4-Aminobutyraldehyde + L-Alanine (R08714, EC 2.6.1.113). Catalysed by putrescine---pyruvate transaminase: HAP48_0032830.
Creatinine <=> Creatine. Creatinine + H2O <=> Creatine (R01884, EC 3.5.2.10). Catalysed by creatinine amidohydrolase: HAP48_0018420, HAP48_0027140.
Creatinine => N-Methylhydantoin. Creatinine + H2O <=> N-Methylhydantoin + Ammonia (R02922, EC 3.5.4.21). Catalysed by cytosine/creatinine deaminase: HAP48_0029480.
N-Methylhydantoin <=> N-Carbamoylsarcosine. ATP + N-Methylhydantoin + 2 H2O <=> ADP + Orthophosphate + N-Carbamoylsarcosine (R03187, EC 3.5.2.14). Catalysed by N-methylhydantoinase A: HAP48_0029465, HAP48_0044295; N-methylhydantoinase B: HAP48_0029460, HAP48_0044300.
L-Glutamate 5-semialdehyde => L-Glutamate. L-Glutamate 5-semialdehyde + NAD+ + H2O <=> L-Glutamate + NADH + H+ (R00245, EC 1.2.1.88). Catalysed by RHH-type transcriptional regulator, proline utilization regulon repressor / proline dehydrogenase / delta 1-pyrroline-5-carboxylate dehydrogenase: putA.
(S)-1-Pyrroline-5-carboxylate => L-Glutamate. (S)-1-Pyrroline-5-carboxylate + NAD+ + 2 H2O <=> L-Glutamate + NADH + H+ (R00707, EC 1.2.1.88). Catalysed by RHH-type transcriptional regulator, proline utilization regulon repressor / proline dehydrogenase / delta 1-pyrroline-5-carboxylate dehydrogenase: putA.
L-1-Pyrroline-3-hydroxy-5-carboxylate => Hydroxyproline. Hydroxyproline + NAD+ <=> L-1-Pyrroline-3-hydroxy-5-carboxylate + NADH + H+ (R03291, EC 1.5.1.2). Catalysed by pyrroline-5-carboxylate reductase: proC.
L-1-Pyrroline-3-hydroxy-5-carboxylate => Hydroxyproline. Hydroxyproline + NADP+ <=> L-1-Pyrroline-3-hydroxy-5-carboxylate + NADPH + H+ (R03293, EC 1.5.1.2). Catalysed by pyrroline-5-carboxylate reductase: proC.
L-4-Hydroxyglutamate semialdehyde => L-erythro-4-Hydroxyglutamate. L-erythro-4-Hydroxyglutamate + NADH + H+ <=> L-4-Hydroxyglutamate semialdehyde + NAD+ + H2O (R05051, EC 1.2.1.88). Catalysed by RHH-type transcriptional regulator, proline utilization regulon repressor / proline dehydrogenase / delta 1-pyrroline-5-carboxylate dehydrogenase: putA.
L-erythro-4-Hydroxyglutamate => (4R)-4-Hydroxy-2-oxoglutarate. L-erythro-4-Hydroxyglutamate + 2-Oxoglutarate <=> (4R)-4-Hydroxy-2-oxoglutarate + L-Glutamate (R05052, EC 2.6.1.1). Catalysed by aspartate aminotransferase: HAP48_0008860, HAP48_0010245.
L-erythro-4-Hydroxyglutamate => (4R)-4-Hydroxy-2-oxoglutarate. D-Aspartate + (4R)-4-Hydroxy-2-oxoglutarate <=> Oxaloacetate + L-erythro-4-Hydroxyglutamate (R05053, EC 2.6.1.21). Catalysed by D-alanine transaminase: HAP48_0021590.
L-1-Pyrroline-3-hydroxy-5-carboxylate => L-erythro-4-Hydroxyglutamate. L-1-Pyrroline-3-hydroxy-5-carboxylate + NAD+ + 2 H2O <=> L-erythro-4-Hydroxyglutamate + NADH + H+ (R04444, EC 1.2.1.88). Catalysed by RHH-type transcriptional regulator, proline utilization regulon repressor / proline dehydrogenase / delta 1-pyrroline-5-carboxylate dehydrogenase: putA.
L-1-Pyrroline-3-hydroxy-5-carboxylate => L-erythro-4-Hydroxyglutamate. L-1-Pyrroline-3-hydroxy-5-carboxylate + NADP+ + 2 H2O <=> L-erythro-4-Hydroxyglutamate + NADPH + H+ (R04445, EC 1.2.1.88). Catalysed by RHH-type transcriptional regulator, proline utilization regulon repressor / proline dehydrogenase / delta 1-pyrroline-5-carboxylate dehydrogenase: putA.
Peptide => L-Proline. Peptide + H2O <=> L-Proline + Peptide (R00135, EC 3.4.11.5). Catalysed by proline iminopeptidase: pip (HAP48_0003625).

Modules complete in this genome
Polyamine biosynthesis, arginine => ornithine => putrescine (M00134)
Proline biosynthesis, glutamate => proline (M00015)
Proline degradation, proline => glutamate (M00970)
